Riboflavin metabolism - Onychostruthus taczanowskii (white-rumped snowfinch)
KEGG pathway otc00740
Organism: Onychostruthus taczanowskii (white-rumped snowfinch) (Eukaryotes > Animals > Birds > Passeriformes)
Projected from a reference pathway through KEGG orthologs, so not all of it need apply to this organism.
Class: Metabolism > Metabolism of cofactors and vitamins

Reactions:
FMN => FAD. ATP + FMN <=> Diphosphate + FAD (R00161, EC 2.7.7.2). Catalysed by FAD synthetase: FLAD1 (121332175).
FMN => Riboflavin. FMN + H2O <=> Riboflavin + Orthophosphate (R00548, EC 3.1.3.2). Catalysed by tartrate-resistant acid phosphatase type 5: ACP5 (121343088); low molecular weight phosphotyrosine protein phosphatase: ACP1 (121344446); lysosomal acid phosphatase: ACP2 (121335079).
FAD => FMN. FAD + H2O <=> AMP + FMN (R00160, EC 3.6.1.9). Catalysed by ectonucleotide pyrophosphatase/phosphodiesterase family member 1/3: ENPP1 (121346187), ENPP3 (121346188).
